Propanoate metabolism in Eremothecium sinecaudum
Subsystem of Eremothecium_sinecaudum (Yeast-Species-GEMs, models), a genome-scale metabolic model of Eremothecium sinecaudum. It holds 15 reactions and 16 genes.

1. acetyl-CoA synthetase, EC 6.2.1.1
   acetate + ATP + CoA → acetyl-CoA + AMP + diphosphate  (cytoplasm)
   Genes: A0A120K263_9SACH or A0A109UWZ2_9SACH

2. acetyl-CoA C-acetyltransferase, EC 2.3.1.9
   2 acetyl-CoA ⇌ acetoacetyl-CoA + CoA  (cytoplasm)
   Genes: A0A0X8HRE7_9SACH

3. acetyl-CoA carboxylase, reaction, EC 6.3.4.14
   acetyl-CoA + ATP + bicarbonate → ADP + H+ + malonyl-CoA + phosphate  (cytoplasm)
   Genes: A0A0X8HRE8_9SACH and A0A0X8HTX8_9SACH

4. acetyl-CoA synthetase, EC 6.2.1.1
   acetate + ATP + CoA → acetyl-CoA + AMP + diphosphate  (mitochondrion)
   Genes: A0A120K263_9SACH or A0A109UWZ2_9SACH

5. acetyl-CoA C-acetyltransferase, EC 2.3.1.9
   2 acetyl-CoA ⇌ acetoacetyl-CoA + CoA  (mitochondrion)
   Genes: A0A0X8HRE7_9SACH

6. acetyl-Coa carboxylase, EC 6.3.4.14, 6.4.1.2
   acetyl-CoA + ATP + bicarbonate → ADP + H+ + malonyl-CoA + phosphate  (mitochondrion)
   Genes: A0A0X8HTX8_9SACH

7. acetyl-CoA synthetase nuclear, EC 6.2.1.1
   acetate + ATP + CoA → acetyl-CoA + AMP + diphosphate  (nucleus)
   Genes: A0A120K263_9SACH or A0A109UWZ2_9SACH

8. aconitase, EC 4.2.1.79
   2-methylcitrate ⇌ (2S,3R)-3-hydroxybutane-1,2,3-tricarboxylic acid  (mitochondrion)
   Genes: A0A0X8HVM2_9SACH

9. itaconate-CoA ligase (ADP-forming), EC 6.2.1.5
   ATP + CoA + itaconate ⇌ ADP + itaconyl-CoA + phosphate  (mitochondrion)
   Genes: A0A0X8HRV1_9SACH and A0A120K2M5_9SACH

10. L-lactaldehyde:NADP+ 1-oxidoreductase, EC 1.1.1.-, 1.1.1.21, 1.1.1.265, 1.1.1.283
   H+ + methylglyoxal + NADPH → (S)-lactaldehyde + NADP(+)  (cytoplasm)
   Genes: A0A0X8HUV3_9SACH

11. pyruvate dehydrogenase, EC 1.2.4.1, 1.8.1.4, 2.3.1.12
   CoA + NAD + pyruvate → acetyl-CoA + CO2 + NADH  (mitochondrion)
   Genes: A0A120K1W3_9SACH and A0A0X8HVB7_9SACH and A0A0X8HRS7_9SACH and A0A120K1D0_9SACH and A0A109UY64_9SACH

12. glycine-cleavage complex (lipoamide), EC 1.2.4.2, 1.4.4.2, 1.8.1.4, 2.1.2.10, 2.3.1.61
   dihydrolipoamide + NAD → H+ + lipoamide + NADH  (mitochondrion)
   Genes: A0A109UWQ3_9SACH and A0A0X8HRS7_9SACH and A0A120K1S2_9SACH

13. oxoglutarate dehydrogenase (lipoamide), EC 1.2.4.2, 1.8.1.4, 2.3.1.61
   2-oxoglutarate + H+ + lipoamide → CO2 + S(8)-succinyldihydrolipoamide  (mitochondrion)
   Genes: A0A109UWQ3_9SACH and A0A0X8HRS7_9SACH and A0A120K1S2_9SACH

14. oxoglutarate dehydrogenase (dihydrolipoamide S-succinyltransferase), EC 1.2.4.2, 1.8.1.4, 2.3.1.61
   CoA + S(8)-succinyldihydrolipoamide → dihydrolipoamide + succinyl-CoA  (mitochondrion)
   Genes: A0A109UWQ3_9SACH and A0A0X8HRS7_9SACH and A0A120K1S2_9SACH

15. succinate-CoA ligase (ADP-forming), EC 6.2.1.5
   ADP + phosphate + succinyl-CoA → ATP + CoA + succinate  (mitochondrion)
   Genes: A0A0X8HRV1_9SACH and A0A120K2M5_9SACH

Genes: A0A0X8HRE7_9SACH, A0A0X8HTX8_9SACH, A0A0X8HRE8_9SACH, A0A120K263_9SACH, A0A109UWZ2_9SACH, A0A0X8HVM2_9SACH, A0A109UWQ3_9SACH, A0A0X8HRS7_9SACH, A0A120K1S2_9SACH, A0A0X8HRV1_9SACH, A0A120K2M5_9SACH, A0A0X8HUV3_9SACH, A0A120K1W3_9SACH, A0A0X8HVB7_9SACH, A0A120K1D0_9SACH, A0A109UY64_9SACH